Protein biosynthesis > ribosome biogenesis > large ribosomal subunit (LSU) > LSU proteome > component RPL4
Cardamine hirsuta, MapMan bin assignment (PLAZA 5.0)

Identifier: 17.1.2.1.2
Parent bin: Protein biosynthesis > ribosome biogenesis > large ribosomal subunit (LSU) > LSU proteome

Genes assigned to this bin (2):
- CARHR084040
- CARHR210450
